One subsystem of 293424.5 (emmamglass/bacterialvaginosis_interactions), a genome-scale metabolic model of uncultured Gardnerella sp.: 31 reactions and 27 genes.
The model file names no subsystems; reactions are grouped by the subsystem or pathway that their identifiers have in BiGG, VMH, KEGG or MetaCyc, so a group may be only a fragment of its pathway.
Identifiers like gva:HMPREF0424_0707 are KEGG genes, often of other species, which seem to stand in for this genome's matching genes.

- SAICAR ⇌ Fumarate + AICAR in the cytosol. 6-N-(1,2-Dicarboxyethyl)Amp Amp-Lyase (EC 4.3.2.2), encoded by gva:HMPREF0424_0707.
- Adenylosuccinate ⇌ AMP + Fumarate in the cytosol. 6-N-(1,2-dicarboxyethyl)AMP AMP-lyase (EC 4.3.2.2), encoded by gva:HMPREF0424_0707.
- GDP + trdrd ⇌ dGDP + H2O + trdox in the cytosol. 2'-Deoxyguanosine 5'-diphosphate:oxidized-thioredoxin (EC 1.17.4.1), encoded by gvg:HMPREF0421_21333 or gvh:HMPREF9231_0189.
- ADP + trdrd ⇌ dADP + H2O + trdox in the cytosol. 2'-Deoxyadenosine 5'-diphosphate:oxidized-thioredoxin (EC 1.17.4.1), encoded by gvg:HMPREF0421_21333 or gvh:HMPREF9231_0189.
- dAMP + ATP + H+ ⇌ ADP + dADP in the cytosol. Atp:Damp Phosphotransferase (EC 2.7.4.11, 2.7.4.3), encoded by gvg:HMPREF0421_21262.
- H2O + ATP → ADP + Phosphate + H+ in the cytosol. 3.6.4.9-RXN (EC 3.6.1.15, 3.6.1.3, 3.6.1.5), encoded by saf:SULAZ_1426 or ckn:Calkro_0350 or son:SO_1689.
- Guanine + H2O + H+ → XAN + NH3 in the cytosol. Guanine Deaminase (EC 3.5.4.3), encoded by rru:Rru_A0650.
- PRPP + XAN → PPi + H+ + XMP in the cytosol. Xmp:Pyrophosphate Phosphoribosyltransferase (EC 2.4.2.22, 2.4.2.8), encoded by gva:HMPREF0424_0364 or gva:HMPREF0424_1133.
- 5'-Phosphoribosylformylglycinamidine + ATP ⇌ AIR + ADP + Phosphate + H+ in the cytosol. Phosphoribosylformylglycinamidine Cyclo-Ligase (EC 6.3.3.1), encoded by erm:EYR00_11420.
- AppppA + H2O ⇌ ATP + AMP + H+ in the cytosol. P1,P4-Bis(5'-Adenosyl)-Tetraphosphate Adenylohydrolase (EC 3.6.1.17, 3.6.1.61), encoded by pas:Pars_2202 or tth:TT_C1859.
- XppppX + H2O → XMP + XTP + H+ in the cytosol. P1,P4-Bis(5'-nucleosyl)-tetraphosphate nucleotidohydrolase (EC 3.6.1.17), encoded by pas:Pars_2202 or tth:TT_C1859.
- XTP + H2O → PPi + 2 H+ + XMP in the cytosol. XTP pyrophosphohydrolase (EC 3.6.1.-, 3.6.1.19, 3.6.1.66), encoded by cst:CLOST_0588 or gva:HMPREF0424_0340.
- GppppG + H2O → GMP + GTP + H+ in the cytosol. Bis(5'-Nucleosyl)-Tetraphosphatase (Asymmetrical) (EC 3.6.1.17), encoded by pas:Pars_2202 or tth:TT_C1859.
- ADPribose + H2O → AMP + 2 H+ + ribose-5-phosphate in the cytosol. Adp-Ribose Pyrophosphatase (EC 3.6.1.-, 3.6.1.13, 3.6.1.21), encoded by abf:AMK58_07700.
- dITP + H2O → dIMP + PPi + 2 H+ in the cytosol. 2'-Deoxyinosine-5'-triphosphate pyrophosphohydrolase (EC 3.6.1.-, 3.6.1.19), encoded by cst:CLOST_0588 or gva:HMPREF0424_0340.
- H2O + GTP → PPi + 2 H+ + GMP in the cytosol. GTP diphosphohydrolase (diphosphate-forming) (EC 3.6.1.19, 3.6.1.8), encoded by cst:CLOST_0588 or gva:HMPREF0424_0340.
- dGTP + H2O → dGMP + PPi + 2 H+ in the cytosol. 2'-Deoxyguanosine 5'-triphosphate diphosphohydrolase (EC 3.6.1.-, 3.6.1.19), encoded by cst:CLOST_0588 or gva:HMPREF0424_0340.
- ITP + H2O → IMP + PPi + 2 H+ in the cytosol. Inosine 5'-triphosphate pyrophosphohydrolase (EC 3.6.1.-, 3.6.1.19, 3.6.1.8), encoded by cst:CLOST_0588 or gva:HMPREF0424_0340.
- GTP + L-Aspartate + IMP → Phosphate + GDP + 2 H+ + Adenylosuccinate in the cytosol. ADENYLOSUCCINATE-SYNTHASE-RXN (EC 6.3.4.4), encoded by gva:HMPREF0424_0115.
- Adenine + PRPP → PPi + AMP + H+ in the cytosol. ADENPRIBOSYLTRAN-RXN (EC 2.4.2.7, 2.4.2.8), encoded by syf:Synpcc7942_2454 or gva:HMPREF0424_1133.
- PRPP + Guanine → PPi + H+ + GMP in the cytosol. Diphosphate 5-Phospho-Alpha-D-Ribosyltransferase (EC 2.4.2.22, 2.4.2.7, 2.4.2.8), encoded by syf:Synpcc7942_2454 or gva:HMPREF0424_0364 or gva:HMPREF0424_1133.
- 5-Amino-4-imidazolecarboxyamide + PRPP → AICAR + PPi + H+ in the cytosol. 1-(5'-Phosphoribosyl)-5-Amino-4-Imidazolecarboxamide:Pyrophosphate Phosphoribosyltransferase (EC 2.4.2.7), encoded by syf:Synpcc7942_2454.
- APS + PPi → Sulfate + ATP in the cytosol. Sulfate Adenylyltransferase (EC 2.7.7.4), encoded by pmob:HG718_01310 or rpd:RPD_1153 or gak:X907_0578 or abq:ABAZ39_06030.
- ATP + APS ⇌ 3-phosphoadenylylsulfate + ADP + H+ in the cytosol. Adenylylsulfate Kinase (EC 2.7.1.25), encoded by pmob:HG718_01310 or rpd:RPD_1153 or gak:X907_0578 or abq:ABAZ39_06030 or cgd:CR3_0514.
- ATP → cAMP + PPi + H+ in the cytosol. Adenylate Cyclase, Nucleus (EC 4.6.1.1), encoded by ter:Tery_3412 or aba:Acid345_2395.
- GTP → cGMP + PPi + H+ in the cytosol. Guanylate Cyclase, Nucleus (EC 4.6.1.1, 4.6.1.2), encoded by ter:Tery_3412 or aba:Acid345_2395.
- ATP + AMP + H+ ⇌ 2 ADP in the cytosol. Adenylokinase (EC 2.7.4.3), encoded by gvg:HMPREF0421_21262.
- ATP + GTP ⇌ AMP + 2 H+ + Guanosine 5'-triphosphate,3'-diphosphate in the cytosol. Gtp Diphosphokinase (EC 2.7.6.5), encoded by gva:HMPREF0424_0704.
- Guanosine 5'-triphosphate,3'-diphosphate + H2O → Guanosine 3',5'-bis(diphosphate) + Phosphate + H+ in the cytosol. Guanosine-5'-Triphosphate,3'-Diphosphate Pyrophosphatase (EC 3.6.1.11, 3.6.1.40), encoded by gva:HMPREF0424_0667.
- H2O + Guanosine 3',5'-bis(diphosphate) → PPi + GDP in the cytosol. Guanosine-3',5'-bis(diphosphate) 3'-pyrophosphohydrolase (EC 3.1.7.2), encoded by gva:HMPREF0424_0704.
- HYXN + PRPP → PPi + H+ + IMP in the cytosol. Hypoxanthine Phosphoribosyltransferase (EC 2.4.2.8), encoded by gva:HMPREF0424_1133.

Subsystem: Purine metabolism